Tricin biosynthesis

Organism: Brassica napus
Source: Plant Reactome R-BNA-9609573; GO: flavonoid biosynthetic process (GO:0009813)

Inferred computationally, by protein orthology, from the curated rice pathway; names of forms and residue numbers follow that pathway's proteins.

Part of: Secondary metabolism

Steps (the source gives no order):

1. Conversion of apigenein to luteolin
Inputs: NADPH + apigenin + O2
Outputs: H2O + luteolin + NADP+
Compartment: cytosol

2. Conversion of chrysoeriol to selgin
Inputs: Chrysoeriol + O2 + NADPH
Outputs: H2O + Selgin + NADP+
Compartment: cytosol
Enzyme or catalyst: Homologues of CYP75B4 [endoplasmic reticulum membrane], flavonoid 3'-monooxygenase activity (EC 1.14.14.82)
Where:
  Chrysoeriol = 4',5,7-trihydroxy-3'-methoxyflavone
  Selgin = 3'-O-methyltricetin
  Homologues of CYP75B4 = any of GSBRNA2T00107166001, GSBRNA2T00136074001

Genes (2): GSBRNA2T00107166001, GSBRNA2T00136074001